Organism: Spartinivicinus marinus. Proteins placed by automatic annotation (unreviewed entries).

Member: chorismate lyase (EC 4.1.3.40). Genes: ubiC (H0A36_00085, A0A853HSW2)
  chorismate = 4-hydroxybenzoate + pyruvate [RHEA:16505]
Member: 4-hydroxybenzoate polyprenyltransferase (EC 2.5.1.39). Genes: ubiA (H0A36_00090, A0A853I2E5)
  all-trans-octaprenyl diphosphate + 4-hydroxybenzoate = 4-hydroxy-3-(all-trans-octaprenyl)benzoate + diphosphate [RHEA:27782]
Member: 2-methoxy-6-polyprenyl-1,4-benzoquinol methylase (EC 2.1.1.201); demethylmenaquinone methyltransferase (EC 2.1.1.163). Genes: ubiE (H0A36_12650, A0A853I0B1)
  a 2-methoxy-6-(all-trans-polyprenyl)benzene-1,4-diol + S-adenosyl-L-methionine = a 5-methoxy-2-methyl-3-(all-trans-polyprenyl)benzene-1,4-diol + S-adenosyl-L-homocysteine + H(+) [RHEA:28286]
  a 2-demethylmenaquinol + S-adenosyl-L-methionine = a menaquinol + S-adenosyl-L-homocysteine + H(+) [RHEA:42640]
Member: 4-hydroxy-3-polyprenylbenzoate decarboxylase (EC 4.1.1.98). Genes: ubiD (H0A36_10245, A0A853I933)
  a 4-hydroxy-3-(all-trans-polyprenyl)benzoate + H(+) = a 2-(all-trans-polyprenyl)phenol + CO2 [RHEA:41680]
Member: 3-demethylubiquinol 3-O-methyltransferase (EC 2.1.1.64); 2-polyprenyl-6-hydroxyphenol methylase (EC 2.1.1.222). Genes: ubiG (H0A36_16400, A0A853IBZ7)
  a 3-demethylubiquinol + S-adenosyl-L-methionine = a ubiquinol + S-adenosyl-L-homocysteine + H(+) [RHEA:44380]
  a 3-(all-trans-polyprenyl)benzene-1,2-diol + S-adenosyl-L-methionine = a 2-methoxy-6-(all-trans-polyprenyl)phenol + S-adenosyl-L-homocysteine + H(+) [RHEA:31411]
Member: 3-demethoxyubiquinol 3-hydroxylase (EC 1.14.99.60). Genes: coq7 (H0A36_20165, A0A853IKV2)
  a 5-methoxy-2-methyl-3-(all-trans-polyprenyl)benzene-1,4-diol + AH2 + O2 = a 3-demethylubiquinol + A + H2O [RHEA:50908]
Other members. Genes: H0A36_08905 (A0A853HWL2), ubiU (H0A36_08350, A0A853HXT4), ubiH (H0A36_08900, A0A853I0J9), ubiV (H0A36_08355, A0A853I7F7), ubiT (H0A36_08340, A0A853I7Y9), ubiJ (H0A36_12655, A0A853I9X5), ubiK (H0A36_10490, A0A853IA62), ubiB (H0A36_12675, A0A853IBF8)

Pathway: ubiquinone biosynthesis (cofactor biosynthesis) in Spartinivicinus marinus.
